Organism: Atrichornis clamosus. Proteins placed by automatic annotation (unreviewed entries).

Sub-pathway: D-fructose 6-phosphate from N-acetylneuraminate
Step 4 of 5: N-acetylglucosamine-6-phosphate deacetylase (EC 3.5.1.25). Genes: Amdhd2 (ATRCLA_R00231, A0A852PF95)
  N-acetyl-D-glucosamine 6-phosphate + H2O = D-glucosamine 6-phosphate + acetate [RHEA:22936]

Pathway: N-acetylneuraminate degradation (amino-sugar metabolism) in Atrichornis clamosus.
